A KEGG organism pathway
Organism: Rosistilla carotiformis (Prokaryotes > Bacteria > Planctomycetota > Rosistilla)
The steps and any description are KEGG's general ones. This genome's genes are matched to them by orthology.

[Reaction sequence 1]
1) D-Glucose 1-phosphate => dTDP-glucose. dTTP + D-Glucose 1-phosphate <=> Diphosphate + dTDP-glucose (R02328, EC 2.7.7.24). Catalysed by glucose-1-phosphate thymidylyltransferase: rmlA1 (Poly24_32620).
2) dTDP-glucose => dTDP-4-oxo-6-deoxy-D-glucose. dTDP-glucose <=> dTDP-4-oxo-6-deoxy-D-glucose + H2O (R06513, EC 4.2.1.46). Catalysed by dTDP-glucose 4,6-dehydratase: rffG_2 (Poly24_25690).
3) dTDP-4-oxo-6-deoxy-D-glucose <=> dTDP-4-dehydro-beta-L-rhamnose (R06514, EC 5.1.3.13). Catalysed by dTDP-4-dehydrorhamnose 3,5-epimerase: rfbC (Poly24_13320).
4) dTDP-4-dehydro-beta-L-rhamnose => dTDP-L-rhamnose. dTDP-L-rhamnose + NADP+ <=> dTDP-4-dehydro-beta-L-rhamnose + NADPH + H+ (R02777, EC 1.1.1.133). Catalysed by dTDP-4-dehydrorhamnose reductase: rmlD_2 (Poly24_33870).

[Compounds on the reference map, across all species]
D-Glucose 1-phosphate; dTDP-4-dehydro-beta-L-rhamnose; dTDP-glucose; dTDP-6-deoxy-beta-L-talose; dTDP-L-rhamnose; dTDP-4-amino-4,6-dideoxy-D-glucose; dTDP-D-glucuronate; dTDP-3,4-dioxo-2,6-dideoxy-D-glucose; dTDP-D-fucose; dTDP-4-dimethylamino-4,6-dideoxy-5-C-methyl-D-allose; dTDP-4-oxo-5-C-methyl-L-rhamnose; dTDP-4-amino-4,6-dideoxy-5-C-methyl-D-allose; dTDP-4-oxo-6-deoxy-D-glucose; dTDP-3-oxo-6-deoxy-D-glucose; dTDP-3-oxo-4,6-dideoxy-D-glucose; dTDP-3-amino-3,4,6-trideoxy-D-glucose; dTDP-D-desosamine; dTDP-6-deoxy-D-allose; dTDP-3-methyl-4-oxo-2,6-dideoxy-L-allose; dTDP-L-mycarose; Maltol; dTDP-L-megosamine; dTDP-L-olivose; dTDP-L-oleandrose; dTDP-4-oxo-2,6-dideoxy-D-glucose; dTDP-3-amino-3,6-dideoxy-D-glucose; dTDP-4-oxo-6-deoxy-D-allose; dTDP-4-oxo-2,6-dideoxy-L-mannose; dTDP-4-oxo-2,6-dideoxy-D-allose; dTDP-D-mycaminose; dTDP-3-amino-2,3,6-trideoxy-4-keto-D-glucose; dTDP-5-dimethyl-L-lyxose; dTDP-3-oxo-2,6-dideoxy-D-glucose; dTDP-2,6-dideoxy-D-kanosamine; dTDP-D-angolosamine; dTDP-4-oxo-2,3,6-trideoxy-D-glucose; dTDP-4-amino-2,3,4,6-tetradeoxy-D-glucose; dTDP-D-forosamine; dTDP-3-methyl-4-oxo-2,6-dideoxy-D-glucose; dTDP-3-amino-3,6-dideoxy-alpha-D-galactopyranose; dTDP-3-dimethylamino-3,6-dideoxy-alpha-D-galactopyranose; dTDP-3-dehydro-6-deoxy-alpha-D-galactopyranose; dTDP-3-acetamido-3,6-dideoxy-alpha-D-galactopyranose; dTDP-alpha-D-fucofuranose; dTDP-3-O-methyl-4-oxo-2,6-dideoxy-L-mannose; dTDP-3-N,N-dimethylamino-2,3,6-trideoxy-4-keto-D-glucose; dTDP-3-N,N-dimethylamino-4-oxo-2,3,6-trideoxy-L-allose; dTDP-4-hydroxyamino-4,6-dideoxy-alpha-D-glucose; dTDP-4-deoxy-4-thio-alpha-D-digitoxose; dTDP-3-O-methyl-beta-L-rhamnose; dTDP-4-oxo-alpha-D-xylose; dTDP-4-oxo-2-deoxy-alpha-D-pentos-2-ene; dTDP-4-oxo-2-deoxy-beta-L-xylose; dTDP-4-amino-2,4-dideoxy-beta-L-xylose; dTDP-4-methylamino-2,4-dideoxy-beta-L-xylose; dTDP-4-ethylamino-3-O-methyl-2,4-dideoxy-L-threo-pentopyranose; dTDP-3-methyl-4-oxo-alpha-D-ribopyranose; dTDP-madurosamine

The pathway described above: Polyketide sugar unit biosynthesis - Rosistilla carotiformis
KEGG pathway rcf00523
Class: Metabolism > Metabolism of terpenoids and polyketides

[Modules complete in this genome]
dTDP-L-Rha biosynthesis, Glc-1P => dTDP-L-Rha (M00793)

[Related pathways]
Novobiocin biosynthesis; Amino sugar and nucleotide sugar metabolism; Streptomycin biosynthesis
